Organism: Candidatus Ruthia magnifica Cm Calyptogena magnifica, genome GCF_000015105.1 (Gammaproteobacteria); 8 of 12 orthologous groups of one pathway present.

- ribA, GTP cyclohydrolase II (COG0807; EC 3.5.4.25): RMAG_RS02525 (WP_011737884.1, 357 aa)
  GTP + 4 H2O = 2,5-diamino-6-hydroxy-4-(5-phosphoribosylamino)-pyrimidine + formate + 2 phosphate + 3 H(+)
- RibD1, Diaminohydroxyphosphoribosylaminopyrimidine deaminase (COG0117; EC 3.5.4.26): RMAG_RS03935 (WP_011738146.1, 349 aa)
  2,5-diamino-6-hydroxy-4-(5-phosphoribosylamino)-pyrimidine + H2O + H(+) = 5-amino-6-(5-phospho-D-ribosylamino)uracil + NH4(+)
- RibD2, 5-amino-6-(5-phosphoribosylamino)uracil reductase (COG1985; EC 1.1.1.193): RMAG_RS03935 (WP_011738146.1, 349 aa)
  5-amino-6-(5-phospho-D-ribitylamino)uracil + NADP(+) = 5-amino-6-(5-phospho-D-ribosylamino)uracil + NADPH + H(+)
- RibB, 3,4-dihydroxy-2-butanone 4-phosphate synthase (COG0108; EC 4.1.99.12): RMAG_RS02525 (WP_011737884.1, 357 aa)
  D-ribulose 5-phosphate = (2S)-2-hydroxy-3-oxobutyl phosphate + formate + H(+)
- RibE, 6,7-dimethyl-8-ribityllumazine synthase (COG0054; EC 2.5.1.78): RMAG_RS02530 (WP_011737885.1, 167 aa)
  (2S)-2-hydroxy-3-oxobutyl phosphate + 5-amino-6-(D-ribitylamino)uracil = 6,7-dimethyl-8-(1-D-ribityl)lumazine + phosphate + 2 H2O + H(+)
- RibC, Riboflavin synthase (COG0307; EC 2.5.1.9): RMAG_RS02520 (WP_011737883.1, 192 aa)
  2 6,7-dimethyl-8-(1-D-ribityl)lumazine + H(+) = 5-amino-6-(D-ribitylamino)uracil + riboflavin
- RibF1, FAD synthase (COG0196; EC 2.7.7.2): RMAG_RS00090 (WP_011737446.1, 300 aa)
  FMN + ATP + H(+) = FAD + diphosphate
- RibL, FAD synthase (COG0615; EC 2.7.7.2): RMAG_RS04435 (WP_011738232.1, 151 aa)
  FMN + ATP + H(+) = FAD + diphosphate
Not found in this genome: gch3 (COG2429), ArfB (COG1402), RibCA (COG1731), RifK (COG1339)

Pathway or system: Riboflavin/FAD biosynthesis.
